Organism: Brassica oleracea
Source: PlantRegMap (part 2 of 2)

Genes with the motif in their promoter, continued:
LOC106318720, LOC106318722, LOC106318731, LOC106318734, LOC106318757, LOC106318762, LOC106318772, LOC106318777, LOC106318788, LOC106318791, LOC106318831, LOC106318833, LOC106318865, LOC106318869, LOC106318880, LOC106318931, LOC106318932, LOC106318954, LOC106318955, LOC106318962, LOC106318969, LOC106318979, LOC106318994, LOC106318999, LOC106319003,
LOC106319024, LOC106319038, LOC106319043, LOC106319045, LOC106319046, LOC106319062, LOC106319071, LOC106319087, LOC106319130, LOC106319156, LOC106319157, LOC106319210, LOC106319219, LOC106319229, LOC106319261, LOC106319264, LOC106319266, LOC106319281, LOC106319298, LOC106319300, LOC106319311, LOC106319312, LOC106319316, LOC106319323, LOC106319358,
LOC106319385, LOC106319400, LOC106319425, LOC106319426, LOC106319443, LOC106319461, LOC106319464, LOC106319480, LOC106319517, LOC106319527, LOC106319538, LOC106319612, LOC106319613, LOC106319741, LOC106319754, LOC106319794, LOC106319795, LOC106319799, LOC106319803, LOC106319883, LOC106319889, LOC106319899, LOC106319911, LOC106319932, LOC106319951,
LOC106319968, LOC106319987, LOC106320001, LOC106320037, LOC106320055, LOC106320078, LOC106320082, LOC106320103, LOC106320108, LOC106320128, LOC106320154, LOC106320162, LOC106320165, LOC106320174, LOC106320185, LOC106320188, LOC106320190, LOC106320193, LOC106320204, LOC106320214, LOC106320215, LOC106320241, LOC106320264, LOC106320265, LOC106320310,
LOC106320326, LOC106320346, LOC106320353, LOC106320355, LOC106320372, LOC106320386, LOC106320402, LOC106320417, LOC106320422, LOC106320423, LOC106320481, LOC106320483, LOC106320513, LOC106320560, LOC106320572, LOC106320581, LOC106320585, LOC106320623, LOC106320626, LOC106320639, LOC106320664, LOC106320718, LOC106320727, LOC106320768, LOC106320785,
LOC106320793, LOC106320796, LOC106320826, LOC106320842, LOC106320844, LOC106320863, LOC106320902, LOC106320910, LOC106320972, LOC106320980, LOC106320990, LOC106321020, LOC106321068, LOC106321132, LOC106321189, LOC106321192, LOC106321224, LOC106321233, LOC106321234, LOC106321236, LOC106321252, LOC106321254, LOC106321257, LOC106321288, LOC106321289,
LOC106321303, LOC106321317, LOC106321333, LOC106321374, LOC106321390, LOC106321432, LOC106321440, LOC106321448, LOC106321456, LOC106321525, LOC106321528, LOC106321545, LOC106321563, LOC106321572, LOC106321620, LOC106321712, LOC106321717, LOC106321736, LOC106321745, LOC106321747, LOC106321759, LOC106321774, LOC106321819, LOC106321840, LOC106321860,
LOC106321863, LOC106321873, LOC106321875, LOC106321901, LOC106321958, LOC106322108, LOC106322133, LOC106322162, LOC106322197, LOC106322231, LOC106322244, LOC106322354, LOC106322378, LOC106322442, LOC106322447, LOC106322472, LOC106322473, LOC106322521, LOC106322548, LOC106322555, LOC106322567, LOC106322578, LOC106322590, LOC106322614, LOC106322624,
LOC106322634, LOC106322652, LOC106322672, LOC106322678, LOC106322679, LOC106322685, LOC106322690, LOC106322705, LOC106322737, LOC106322747, LOC106322755, LOC106322828, LOC106322831, LOC106322852, LOC106322862, LOC106322891, LOC106322971, LOC106323033, LOC106323074, LOC106323080, LOC106323104, LOC106323109, LOC106323149, LOC106323154, LOC106323232,
LOC106323238, LOC106323256, LOC106323271, LOC106323291, LOC106323301, LOC106323330, LOC106323331, LOC106323369, LOC106323370, LOC106323423, LOC106323434, LOC106323435, LOC106323439, LOC106323441, LOC106323483, LOC106323527, LOC106323565, LOC106323583, LOC106323599, LOC106323638, LOC106323649, LOC106323679, LOC106323682, LOC106323688, LOC106323727,
LOC106323737, LOC106323774, LOC106323790, LOC106323791, LOC106323798, LOC106323870, LOC106323890, LOC106323917, LOC106323926, LOC106323950, LOC106323994, LOC106323999, LOC106324010, LOC106324018, LOC106324021, LOC106324045, LOC106324075, LOC106324097, LOC106324111, LOC106324149, LOC106324155, LOC106324160, LOC106324173, LOC106324182, LOC106324213,
LOC106324247, LOC106324276, LOC106324349, LOC106324400, LOC106324412, LOC106324448, LOC106324452, LOC106324465, LOC106324479, LOC106324506, LOC106324548, LOC106324550, LOC106324562, LOC106324567, LOC106324600, LOC106324605, LOC106324655, LOC106324703, LOC106324737, LOC106324742, LOC106324752, LOC106324773, LOC106324804, LOC106324855, LOC106324878,
LOC106324933, LOC106324939, LOC106324943, LOC106325019, LOC106325026, LOC106325032, LOC106325054, LOC106325118, LOC106325121, LOC106325136, LOC106325137, LOC106325157, LOC106325187, LOC106325221, LOC106325222, LOC106325249, LOC106325253, LOC106325255, LOC106325272, LOC106325306, LOC106325309, LOC106325368, LOC106325380, LOC106325395, LOC106325408,
LOC106325522, LOC106325532, LOC106325544, LOC106325556, LOC106325605, LOC106325630, LOC106325645, LOC106325651, LOC106325680, LOC106325690, LOC106325700, LOC106325708, LOC106325796, LOC106325851, LOC106325927, LOC106326001, LOC106326002, LOC106326010, LOC106326039, LOC106326062, LOC106326069, LOC106326119, LOC106326168, LOC106326203, LOC106326250,
LOC106326254, LOC106326315, LOC106326350, LOC106326355, LOC106326369, LOC106326402, LOC106326459, LOC106326509, LOC106326532, LOC106326538, LOC106326542, LOC106326548, LOC106326557, LOC106326596, LOC106326640, LOC106326650, LOC106326668, LOC106326728, LOC106326763, LOC106326767, LOC106326768, LOC106326774, LOC106326793, LOC106326797, LOC106326823,
LOC106326921, LOC106326929, LOC106326932, LOC106326942, LOC106326943, LOC106326962, LOC106326972, LOC106326975, LOC106326976, LOC106326990, LOC106326995, LOC106327024, LOC106327025, LOC106327060, LOC106327063, LOC106327075, LOC106327077, LOC106327098, LOC106327106, LOC106327128, LOC106327144, LOC106327169, LOC106327173, LOC106327186, LOC106327189,
LOC106327197, LOC106327201, LOC106327203, LOC106327254, LOC106327291, LOC106327295, LOC106327328, LOC106327335, LOC106327341, LOC106327351, LOC106327369, LOC106327384, LOC106327399, LOC106327438, LOC106327459, LOC106327497, LOC106327498, LOC106327519, LOC106327524, LOC106327538, LOC106327602, LOC106327645, LOC106327660, LOC106327673, LOC106327684,
LOC106327685, LOC106327714, LOC106327761, LOC106327762, LOC106327808, LOC106327820, LOC106327839, LOC106327858, LOC106327891, LOC106327907, LOC106327939, LOC106327949, LOC106327951, LOC106327952, LOC106327967, LOC106327973, LOC106327986, LOC106327995, LOC106328010, LOC106328011, LOC106328026, LOC106328077, LOC106328080, LOC106328097, LOC106328107,
LOC106328115, LOC106328129, LOC106328135, LOC106328136, LOC106328140, LOC106328189, LOC106328217, LOC106328218, LOC106328265, LOC106328376, LOC106328380, LOC106328390, LOC106328421, LOC106328432, LOC106328438, LOC106328460, LOC106328484, LOC106328506, LOC106328533, LOC106328554, LOC106328592, LOC106328595, LOC106328600, LOC106328617, LOC106328676,
LOC106328693, LOC106328750, LOC106328753, LOC106328759, LOC106328811, LOC106328838, LOC106328850, LOC106328865, LOC106328914, LOC106328927, LOC106328945, LOC106328951, LOC106329007, LOC106329015, LOC106329030, LOC106329032, LOC106329068, LOC106329080, LOC106329089, LOC106329101, LOC106329109, LOC106329127, LOC106329128, LOC106329180, LOC106329184,
LOC106329263, LOC106329269, LOC106329285, LOC106329297, LOC106329298, LOC106329325, LOC106329329, LOC106329365, LOC106329367, LOC106329391, LOC106329445, LOC106329451, LOC106329453, LOC106329482, LOC106329483, LOC106329516, LOC106329518, LOC106329519, LOC106329528, LOC106329579, LOC106329615, LOC106329628, LOC106329697, LOC106329700, LOC106329722,
LOC106329735, LOC106329737, LOC106329773, LOC106329787, LOC106329808, LOC106329810, LOC106329811, LOC106329815, LOC106329860, LOC106329861, LOC106329910, LOC106329912, LOC106329913, LOC106329949, LOC106330012, LOC106330038, LOC106330047, LOC106330058, LOC106330062, LOC106330093, LOC106330191, LOC106330217, LOC106330262, LOC106330290, LOC106330298,
LOC106330316, LOC106330333, LOC106330361, LOC106330364, LOC106330408, LOC106330447, LOC106330452, LOC106330455, LOC106330461, LOC106330462, LOC106330463, LOC106330565, LOC106330568, LOC106330590, LOC106330636, LOC106330668, LOC106330676, LOC106330687, LOC106330688, LOC106330692, LOC106330707, LOC106330733, LOC106330747, LOC106330774, LOC106330784,
LOC106330856, LOC106330859, LOC106330862, LOC106330896, LOC106330919, LOC106330920, LOC106330935, LOC106330937, LOC106330946, LOC106330990, LOC106331029, LOC106331055, LOC106331058, LOC106331082, LOC106331083, LOC106331089, LOC106331099, LOC106331142, LOC106331147, LOC106331152, LOC106331206, LOC106331208, LOC106331214, LOC106331250, LOC106331259,
LOC106331276, LOC106331305, LOC106331319, LOC106331324, LOC106331327, LOC106331330, LOC106331364, LOC106331388, LOC106331487, LOC106331490, LOC106331538, LOC106331539, LOC106331555, LOC106331569, LOC106331579, LOC106331595, LOC106331596, LOC106331598, LOC106331606, LOC106331621, LOC106331629, LOC106331674, LOC106331686, LOC106331693, LOC106331745,
LOC106331768, LOC106331772, LOC106331782, LOC106331789, LOC106331836, LOC106331843, LOC106331855, LOC106331875, LOC106331880, LOC106331904, LOC106331917, LOC106331970, LOC106331971, LOC106331987, LOC106332043, LOC106332048, LOC106332054, LOC106332058, LOC106332091, LOC106332112, LOC106332127, LOC106332146, LOC106332149, LOC106332179, LOC106332193,
LOC106332209, LOC106332301, LOC106332320, LOC106332321, LOC106332357, LOC106332361, LOC106332403, LOC106332429, LOC106332433, LOC106332487, LOC106332491, LOC106332506, LOC106332531, LOC106332560, LOC106332583, LOC106332646, LOC106332660, LOC106332667, LOC106332674, LOC106332700, LOC106332755, LOC106332757, LOC106332776, LOC106332787, LOC106332801,
LOC106332812, LOC106332820, LOC106332886, LOC106332901, LOC106332915, LOC106332963, LOC106332987, LOC106332990, LOC106333002, LOC106333034, LOC106333057, LOC106333087, LOC106333172, LOC106333252, LOC106333255, LOC106333282, LOC106333286, LOC106333337, LOC106333355, LOC106333434, LOC106333472, LOC106333495, LOC106333517, LOC106333547, LOC106333658,
LOC106333672, LOC106333678, LOC106333787, LOC106333802, LOC106333822, LOC106333835, LOC106333840, LOC106333859, LOC106333863, LOC106333876, LOC106333919, LOC106333961, LOC106333983, LOC106334060, LOC106334080, LOC106334090, LOC106334100, LOC106334126, LOC106334145, LOC106334147, LOC106334152, LOC106334198, LOC106334212, LOC106334214, LOC106334249,
LOC106334260, LOC106334262, LOC106334282, LOC106334295, LOC106334304, LOC106334329, LOC106334348, LOC106334368, LOC106334406, LOC106334415, LOC106334443, LOC106334458, LOC106334459, LOC106334460, LOC106334489, LOC106334491, LOC106334536, LOC106334540, LOC106334548, LOC106334550, LOC106334566, LOC106334588, LOC106334590, LOC106334607, LOC106334624,
LOC106334655, LOC106334691, LOC106334697, LOC106334721, LOC106334756, LOC106334759, LOC106334784, LOC106334811, LOC106334846, LOC106334855, LOC106334865, LOC106334873, LOC106334895, LOC106334898, LOC106334910, LOC106334916, LOC106334935, LOC106334987, LOC106335008, LOC106335060, LOC106335064, LOC106335080, LOC106335109, LOC106335114, LOC106335120,
LOC106335130, LOC106335164, LOC106335175, LOC106335190, LOC106335278, LOC106335290, LOC106335295, LOC106335297, LOC106335309, LOC106335317, LOC106335318, LOC106335320, LOC106335334, LOC106335347, LOC106335351, LOC106335397, LOC106335424, LOC106335428, LOC106335438, LOC106335470, LOC106335516, LOC106335533, LOC106335535, LOC106335541, LOC106335608,
LOC106335644, LOC106335653, LOC106335672, LOC106335692, LOC106335726, LOC106335749, LOC106335777, LOC106335798, LOC106335817, LOC106335860, LOC106335866, LOC106335883, LOC106335895, LOC106335923, LOC106335934, LOC106335936, LOC106335949, LOC106335952, LOC106336004, LOC106336048, LOC106336051, LOC106336063, LOC106336064, LOC106336078, LOC106336111,
LOC106336125, LOC106336129, LOC106336218, LOC106336220, LOC106336223, LOC106336232, LOC106336259, LOC106336262, LOC106336263, LOC106336266, LOC106336272, LOC106336290, LOC106336315, LOC106336410, LOC106336425, LOC106336459, LOC106336461, LOC106336484, LOC106336487, LOC106336499, LOC106336504, LOC106336513, LOC106336515, LOC106336535, LOC106336547,
LOC106336580, LOC106336584, LOC106336606, LOC106336610, LOC106336655, LOC106336736, LOC106336746, LOC106336771, LOC106336776, LOC106336791, LOC106336824, LOC106336860, LOC106336889, LOC106336913, LOC106336919, LOC106336976, LOC106337006, LOC106337008, LOC106337010, LOC106337019, LOC106337054, LOC106337055, LOC106337067, LOC106337093, LOC106337102,
LOC106337111, LOC106337192, LOC106337256, LOC106337272, LOC106337287, LOC106337302, LOC106337324, LOC106337332, LOC106337375, LOC106337447, LOC106337471, LOC106337492, LOC106337504, LOC106337508, LOC106337516, LOC106337579, LOC106337584, LOC106337610, LOC106337621, LOC106337627, LOC106337638, LOC106337659, LOC106337680, LOC106337691, LOC106337701,
LOC106337773, LOC106337776, LOC106337790, LOC106337820, LOC106337823, LOC106337839, LOC106337852, LOC106337855, LOC106337877, LOC106337883, LOC106337897, LOC106337967, LOC106337970, LOC106337979, LOC106338065, LOC106338086, LOC106338092, LOC106338103, LOC106338171, LOC106338193, LOC106338227, LOC106338230, LOC106338278, LOC106338283, LOC106338329,
LOC106338353, LOC106338362, LOC106338366, LOC106338395, LOC106338398, LOC106338415, LOC106338430, LOC106338510, LOC106338515, LOC106338565, LOC106338573, LOC106338595, LOC106338618, LOC106338629, LOC106338640, LOC106338644, LOC106338677, LOC106338686, LOC106338695, LOC106338706, LOC106338767, LOC106338777, LOC106338880, LOC106338901, LOC106338917,
LOC106338943, LOC106338949, LOC106338971, LOC106338995, LOC106338997, LOC106339067, LOC106339092, LOC106339093, LOC106339159, LOC106339160, LOC106339184, LOC106339205, LOC106339220, LOC106339233, LOC106339261, LOC106339275, LOC106339283, LOC106339284, LOC106339297, LOC106339336, LOC106339337, LOC106339359, LOC106339364, LOC106339370, LOC106339373,
LOC106339381, LOC106339388, LOC106339420, LOC106339427, LOC106339437, LOC106339444, LOC106339454, LOC106339468, LOC106339474, LOC106339484, LOC106339488, LOC106339495, LOC106339519, LOC106339541, LOC106339676, LOC106339688, LOC106339717, LOC106339730, LOC106339737, LOC106339793, LOC106339812, LOC106339828, LOC106339886, LOC106339912, LOC106339915,
LOC106339954, LOC106339959, LOC106339976, LOC106340012, LOC106340050, LOC106340056, LOC106340068, LOC106340112, LOC106340150, LOC106340175, LOC106340200, LOC106340207, LOC106340239, LOC106340252, LOC106340298, LOC106340323, LOC106340335, LOC106340363, LOC106340382, LOC106340410, LOC106340431, LOC106340454, LOC106340497, LOC106340551, LOC106340568,
LOC106340604, LOC106340643, LOC106340644, LOC106340652, LOC106340655, LOC106340661, LOC106340694, LOC106340702, LOC106340814, LOC106340843, LOC106340899, LOC106340915, LOC106340959, LOC106340970, LOC106341006, LOC106341015, LOC106341023, LOC106341098, LOC106341116, LOC106341187, LOC106341214, LOC106341228, LOC106341237, LOC106341245, LOC106341252,
LOC106341255, LOC106341287, LOC106341296, LOC106341323, LOC106341343, LOC106341344, LOC106341369, LOC106341405, LOC106341451, LOC106341452, LOC106341454, LOC106341491, LOC106341516, LOC106341543, LOC106341565, LOC106341601, LOC106341616, LOC106341658, LOC106341691, LOC106341723, LOC106341761, LOC106341763, LOC106341769, LOC106341773, LOC106341802,
LOC106341810, LOC106341865, LOC106341870, LOC106341875, LOC106341884, LOC106341898, LOC106341899, LOC106341904, LOC106341911, LOC106341933, LOC106341945, LOC106341960, LOC106341975, LOC106341983, LOC106342009, LOC106342015, LOC106342016, LOC106342019, LOC106342029, LOC106342043, LOC106342060, LOC106342062, LOC106342096, LOC106342132, LOC106342154,
LOC106342155, LOC106342159, LOC106342184, LOC106342216, LOC106342219, LOC106342236, LOC106342237, LOC106342274, LOC106342285, LOC106342288, LOC106342294, LOC106342326, LOC106342351, LOC106342359, LOC106342365, LOC106342372, LOC106342378, LOC106342383, LOC106342389, LOC106342411, LOC106342412, LOC106342419, LOC106342433, LOC106342463, LOC106342494,
LOC106342498, LOC106342528, LOC106342532, LOC106342580, LOC106342587, LOC106342594, LOC106342595, LOC106342603, LOC106342604, LOC106342637, LOC106342715, LOC106342731, LOC106342736, LOC106342740, LOC106342745, LOC106342751, LOC106342761, LOC106342783, LOC106342814, LOC106342815, LOC106342836, LOC106342843, LOC106342869, LOC106342874, LOC106342884,
LOC106342888, LOC106342892, LOC106342944, LOC106342971, LOC106343002, LOC106343003, LOC106343052, LOC106343061, LOC106343067, LOC106343077, LOC106343078, LOC106343084, LOC106343096, LOC106343097, LOC106343138, LOC106343164, LOC106343213, LOC106343252, LOC106343259, LOC106343328, LOC106343330, LOC106343464, LOC106343515, LOC106343518, LOC106343575,
LOC106343588, LOC106343601, LOC106343641, LOC106343645, LOC106343665, LOC106343698, LOC106343707, LOC106343709, LOC106343713, LOC106343715, LOC106343725, LOC106343747, LOC106343761, LOC106343770, LOC106343837, LOC106343848, LOC106343849, LOC106343921, LOC106343937, LOC106343961, LOC106343978, LOC106343982, LOC106343987, LOC106344006, LOC106344008,
LOC106344015, LOC106344031, LOC106344058, LOC106344070, LOC106344081, LOC106344150, LOC106344152, LOC106344185, LOC106344196, LOC106344213, LOC106344270, LOC106344272, LOC106344287, LOC106344290, LOC106344328, LOC106344353, LOC106344372, LOC106344382, LOC106344383, LOC106344386, LOC106344393, LOC106344399, LOC106344407, LOC106344442, LOC106344452,
LOC106344456, LOC106344497, LOC106344515, LOC106344562, LOC106344568, LOC106344569, LOC106344589, LOC106344592, LOC106344615, LOC106344644, LOC106344671, LOC106344687, LOC106344726, LOC106344756, LOC106344762, LOC106344768, LOC106344774, LOC106344776, LOC106344780, LOC106344792, LOC106344798, LOC106344811, LOC106344824, LOC106344838, LOC106344839,
LOC106344848, LOC106344850, LOC106344867, LOC106344880, LOC106344884, LOC106344895, LOC106344913, LOC106344922, LOC106344932, LOC106344940, LOC106344980, LOC106345012, LOC106345020, LOC106345041, LOC106345057, LOC106345063, LOC106345072, LOC106345121, nad1, nad9, orf101e, orf115b, orf116, TRNAA-AGC, TRNAC-GCA,
TRNAE-CUC, TRNAE-UUC, TRNAF-GAA, TRNAG-CCC, TRNAG-GCC, TRNAH-GUG, TRNAK-CUU, TRNAK-UUU, TRNAL-CAG, TRNAM-CAU, TRNAP-CGG, TRNAP-UGG, TRNAQ-CUG, TRNAQ-UUG, TRNAR-CCU, TRNAS-AGA, TRNAS-CGA, TRNAS-GCU, TRNAT-AGU, TRNAT-UGU, TRNAV-AAC, TRNAV-UAC, TRNAW-CCA, TRNAY-GUA, trnK

Regulon: LOC106292942 targets
